Organism: Populus trichocarpa
Source: PlantGSEA

Genes (1):
- Potri.004G004800

Set: KEGG_LARGE_SUBUNIT_RIBOSOMAL_PROTEIN_L4
large subunit ribosomal protein L4
